A KEGG organism pathway
Organism: Sulfurovum lithotrophicum (Prokaryotes > Bacteria > Campylobacterota > Sulfurovum)
Genes are placed on KEGG's reference pathway by orthology. The organism may not use every step.

## Reactions
L-Aspartate => 4-Phospho-L-aspartate. ATP + L-Aspartate <=> ADP + 4-Phospho-L-aspartate (R00480, EC 2.7.2.4). Catalysed by aspartate kinase: YH65_08940.
Sulfate => Adenylyl sulfate. ATP + Sulfate <=> Diphosphate + Adenylyl sulfate (R00529, EC 2.7.7.4). Catalysed by sulfate adenylyltransferase subunit 1: YH65_01455; sulfate adenylyltransferase subunit 2: YH65_01450; sulfate adenylyltransferase: YH65_08555.
Pyruvate + L-Aspartate 4-semialdehyde => (2S,4S)-4-Hydroxy-2,3,4,5-tetrahydrodipicolinate. L-Aspartate 4-semialdehyde + Pyruvate <=> (2S,4S)-4-Hydroxy-2,3,4,5-tetrahydrodipicolinate + H2O (R10147, EC 4.3.3.7). Catalysed by 4-hydroxy-tetrahydrodipicolinate synthase: YH65_07610.
(2S,4S)-4-Hydroxy-2,3,4,5-tetrahydrodipicolinate => 2,3,4,5-Tetrahydrodipicolinate. 2,3,4,5-Tetrahydrodipicolinate + NAD+ + H2O <=> (2S,4S)-4-Hydroxy-2,3,4,5-tetrahydrodipicolinate + NADH + H+ (R04198, EC 1.17.1.8). Catalysed by 4-hydroxy-tetrahydrodipicolinate reductase: YH65_09855.
(2S,4S)-4-Hydroxy-2,3,4,5-tetrahydrodipicolinate => 2,3,4,5-Tetrahydrodipicolinate. 2,3,4,5-Tetrahydrodipicolinate + NADP+ + H2O <=> (2S,4S)-4-Hydroxy-2,3,4,5-tetrahydrodipicolinate + NADPH + H+ (R04199, EC 1.17.1.8). Catalysed by 4-hydroxy-tetrahydrodipicolinate reductase: YH65_09855.

## Other genes on the map
YH65_03755: aspartate-semialdehyde dehydrogenase [K00133; EC 1.2.1.11]

Name of this pathway: Monobactam biosynthesis - Sulfurovum lithotrophicum
KEGG pathway slh00261
Class: Metabolism > Biosynthesis of other secondary metabolites

Monobactams are beta-lactam antibiotics containing a monocyclic beta-lactam nucleus, which is structurally different from penicillin and cephalosporin core structures with another fused ring. This diagram shows biosynthesis of nocardicin A, a naturally occurring monobactam, via the pentapeptide formed by condensation of L-4-hydroxyphenylglycine (L-pHPG), L-arginine and L-serine. Other naturally occurring monobactams are also shown but the biosynthetic pathway is not yet fully characterized. Sulfazecin and other 3-aminomonobactamic acid derivatives are derived from serine or threonine, and tabtoxinine-beta-lactam is a phytotoxin. Aztreonam, a synthetic monobactam originally isolated as SQ 26,180 from Chromobacterium violaceum, is the first clinically used monobactam.
